One subsystem of EMBL GEMs Friedmanniella luteola DSM 21741, a genome-scale metabolic model of Friedmanniella luteola DSM 21741: 4 reactions and 2 genes.
The model file names no subsystems; reactions are grouped by the subsystem or pathway that their identifiers have in BiGG, VMH, KEGG or MetaCyc, so a group may be only a fragment of its pathway.

reaction | equation | compartment | EC | gene rule | PMID
Palmitoyl CoA desaturase  n C160CoA   n C161CoA | H+ + Nicotinamide adenine dinucleotide phosphate - reduced + O2 + Palmitoyl-CoA (n-C16:0CoA) => 2 H2O + Hexadecenoyl-CoA (n-C16:1CoA) + Nicotinamide adenine dinucleotide phosphate | cytosol | 1.14.19.1 | WP_091415589.1 | -
Fatty acid synthase  n C140 | Dodecanoate (n-C12:0) + 3 H+ + Malonyl-CoA + 2 Nicotinamide adenine dinucleotide phosphate - reduced => CO2 + Coenzyme A + H2O + 2 Nicotinamide adenine dinucleotide phosphate + Tetradecanoate (n-C14:0) | cytosol | 2.3.1.85 | WP_091413349.1 | -
PLIPA1E160 | H2O + Phosphatidylethanolamine (dihexadecanoyl, n-C16:0) => 2-Acyl-sn-glycero-3-phosphoethanolamine (n-C16:0) + H+ + Hexadecanoate (n-C16:0) | cytosol | 3.1.1.32 | - | -
PLIPA1E180 | H2O + Phosphatidylethanolamine (dioctadecanoyl, n-C18:0) => 2-Acyl-sn-glycero-3-phosphoethanolamine (n-C18:0) + H+ + Octadecanoate (n-C18:0) | cytosol | 3.1.1.32 | - | -

Genes: WP_091415589.1, WP_091413349.1

Subsystem: Fatty Acid Metabolism